Organism: Rattus norvegicus (translated from human by orthology)
Evidence: text mining, prediction, high-throughput screens or automatic expansion of pathway diagrams; not curated as such by hand

Text-mined or predicted regulation:
Transcription factors without a cited paper, each regulates transcription of [this gene product]: A0A8I5ZMQ8, Tp53 [PAZAR, DoRothEA confidence D]

Target: A6KRY6
Identifier: A6KRY6